L-leucine biosynthesis in Marnyiella aurantia

Class: Amino-acid biosynthesis. Proteins placed by automatic annotation (unreviewed entries).

Sub-pathway: L-leucine from 3-methyl-2-oxobutanoate
Step 4 of 4: branched-chain-amino-acid transaminase (EC 2.6.1.42). Genes: H2507_01665 (A0A7D7LQU4)
  L-leucine + 2-oxoglutarate = 4-methyl-2-oxopentanoate + L-glutamate [RHEA:18321]
  L-valine + 2-oxoglutarate = 3-methyl-2-oxobutanoate + L-glutamate [RHEA:24813]
  L-isoleucine + 2-oxoglutarate = (S)-3-methyl-2-oxopentanoate + L-glutamate [RHEA:24801]
